One subsystem of EMBL GEMs Anaerorhabdus furcosa ATCC 25662, a genome-scale metabolic model of Anaerorhabdus furcosa ATCC 25662: 5 reactions and 3 genes.
The model file names no subsystems; reactions are grouped by the subsystem or pathway that their identifiers have in BiGG, VMH, KEGG or MetaCyc, so a group may be only a fragment of its pathway.

1. Dihydrofolate reductase
   7,8-Dihydrofolate + NADP+ <-> NADPH + Folate  (cytosol)

2. Formate-tetrahydrofolate ligase, EC 6.3.4.3
   ATP + Formate + 5,6,7,8-Tetrahydrofolate -> 10-Formyltetrahydrofolate + ADP + Phosphate  (cytosol)
   Genes: WP_078711826.1 or WP_078711856.1

3. Methenyltetrahydrofolate cyclohydrolase, EC 3.5.4.9
   H2O + 5,10-Methenyltetrahydrofolate <-> 10-Formyltetrahydrofolate + H+  (cytosol)
   Genes: WP_078711826.1 or WP_078711856.1

4. Glycolaldehyde dehydrogenase, EC 1.2.1.21
   Glycolaldehyde + H2O + NAD+ -> Glycolate + 2 H+ + NADH  (cytosol)
   Genes: WP_078712087.1

5. Methylenetetrahydrofolate dehydrogenase (NADP), EC 1.5.1.5
   5,10-Methylenetetrahydrofolate + NADP+ <-> 5,10-Methenyltetrahydrofolate + NADPH  (cytosol)
   Genes: WP_078711856.1

Genes: WP_078711826.1, WP_078711856.1, WP_078712087.1

Subsystem: Folate Metabolism